A KEGG organism pathway
Organism: Erythrobacter aureus (Prokaryotes > Bacteria > Alphaproteobacteria > Erythrobacter)
Derived from the reference map by orthology, which does not show that the pathway is active here.

[Reaction sequence 1 (genes listed for only part of it)]
1. D-Glyceraldehyde 3-phosphate + Pyruvate <=> 1-Deoxy-D-xylulose 5-phosphate. Pyruvate + D-Glyceraldehyde 3-phosphate <=> 1-Deoxy-D-xylulose 5-phosphate + CO2 (R05636, EC 2.2.1.7). Catalysed by 1-deoxy-D-xylulose-5-phosphate synthase: DVR09_02020.
2. 1-Deoxy-D-xylulose 5-phosphate => 2-C-Methyl-D-erythritol 4-phosphate. 2-C-Methyl-D-erythritol 4-phosphate + NADP+ <=> 1-Deoxy-D-xylulose 5-phosphate + NADPH + H+ (R05688, EC 1.1.1.267). Catalysed by 1-deoxy-D-xylulose-5-phosphate reductoisomerase: DVR09_07735.
3. 2-C-Methyl-D-erythritol 4-phosphate => 4-(Cytidine 5'-diphospho)-2-C-methyl-D-erythritol. 2-C-Methyl-D-erythritol 4-phosphate + CTP <=> 4-(Cytidine 5'-diphospho)-2-C-methyl-D-erythritol + Diphosphate (R05633, EC 2.7.7.60). Catalysed by 2-C-methyl-D-erythritol 4-phosphate cytidylyltransferase / 2-C-methyl-D-erythritol 2,4-cyclodiphosphate synthase: DVR09_09960.
4. 4-(Cytidine 5'-diphospho)-2-C-methyl-D-erythritol => 2-Phospho-4-(cytidine 5'-diphospho)-2-C-methyl-D-erythritol. 4-(Cytidine 5'-diphospho)-2-C-methyl-D-erythritol + ATP <=> 2-Phospho-4-(cytidine 5'-diphospho)-2-C-methyl-D-erythritol + ADP (R05634, EC 2.7.1.148). Catalysed by 4-diphosphocytidyl-2-C-methyl-D-erythritol kinase: DVR09_10515.
5. 2-Phospho-4-(cytidine 5'-diphospho)-2-C-methyl-D-erythritol => 2-C-Methyl-D-erythritol 2,4-cyclodiphosphate. 2-Phospho-4-(cytidine 5'-diphospho)-2-C-methyl-D-erythritol <=> 2-C-Methyl-D-erythritol 2,4-cyclodiphosphate + CMP (R05637, EC 4.6.1.12). Catalysed by 2-C-methyl-D-erythritol 4-phosphate cytidylyltransferase / 2-C-methyl-D-erythritol 2,4-cyclodiphosphate synthase: DVR09_09960.
6. 2-C-Methyl-D-erythritol 2,4-cyclodiphosphate => 1-Hydroxy-2-methyl-2-butenyl 4-diphosphate. 2-C-Methyl-D-erythritol 2,4-cyclodiphosphate + 2 Reduced ferredoxin <=> 1-Hydroxy-2-methyl-2-butenyl 4-diphosphate + H2O + 2 Oxidized ferredoxin (R08689, EC 1.17.7.1). Catalysed by (E)-4-hydroxy-3-methylbut-2-enyl-diphosphate synthase: DVR09_04260. Alternatively: 1-Hydroxy-2-methyl-2-butenyl 4-diphosphate + H2O + Oxidized flavodoxin <=> 2-C-Methyl-D-erythritol 2,4-cyclodiphosphate + Reduced flavodoxin (R10859, EC 1.17.7.3). Catalysed by (E)-4-hydroxy-3-methylbut-2-enyl-diphosphate synthase: DVR09_04260.
7. 1-Hydroxy-2-methyl-2-butenyl 4-diphosphate => Isopentenyl diphosphate. 1-Hydroxy-2-methyl-2-butenyl 4-diphosphate + 2 Reduced ferredoxin + 2 H+ <=> Isopentenyl diphosphate + 2 Oxidized ferredoxin + H2O (R05884, EC 1.17.7.4). Catalysed by 4-hydroxy-3-methylbut-2-en-1-yl diphosphate reductase: DVR09_06110.
8. Isopentenyl diphosphate <=> Dimethylallyl diphosphate. Reaction R01123. No gene is listed for this step.

[Reaction sequence 2 (genes listed for only part of it)]
1. Dimethylallyl diphosphate + Isopentenyl diphosphate => Geranyl diphosphate. Dimethylallyl diphosphate + Isopentenyl diphosphate <=> Diphosphate + Geranyl diphosphate (R01658, EC 2.5.1.1). Catalysed by farnesyl diphosphate synthase: DVR09_09275.
2. Geranyl diphosphate + Isopentenyl diphosphate => trans,trans-Farnesyl diphosphate. Geranyl diphosphate + Isopentenyl diphosphate <=> Diphosphate + trans,trans-Farnesyl diphosphate (R02003, EC 2.5.1.10). Catalysed by farnesyl diphosphate synthase: DVR09_09275.
3. trans,trans-Farnesyl diphosphate + Isopentenyl diphosphate => Geranylgeranyl diphosphate. Reaction R02061. No gene is listed for this step.

[Further reactions]
* Acetyl-CoA <=> Acetoacetyl-CoA. 2 Acetyl-CoA <=> CoA + Acetoacetyl-CoA (R00238, EC 2.3.1.16, 2.3.1.9). Catalysed by acetyl-CoA C-acetyltransferase: DVR09_13025, DVR09_05465, DVR09_05505, DVR09_05510, DVR09_10315, DVR09_01640, DVR09_01695, DVR09_08175, DVR09_06025.
* Acetoacetyl-CoA + Acetyl-CoA => (S)-3-Hydroxy-3-methylglutaryl-CoA. (S)-3-Hydroxy-3-methylglutaryl-CoA + CoA <=> Acetyl-CoA + H2O + Acetoacetyl-CoA (R01978, EC 2.3.3.10). Catalysed by hydroxymethylglutaryl-CoA synthase: DVR09_05470.
* 1-Hydroxy-2-methyl-2-butenyl 4-diphosphate => Dimethylallyl diphosphate. Dimethylallyl diphosphate + 2 Oxidized ferredoxin + H2O <=> 1-Hydroxy-2-methyl-2-butenyl 4-diphosphate + 2 Reduced ferredoxin + 2 H+ (R08210, EC 1.17.7.4). Catalysed by 4-hydroxy-3-methylbut-2-en-1-yl diphosphate reductase: DVR09_06110.
* trans,trans-Farnesyl diphosphate => di-trans,poly-cis-Undecaprenyl diphosphate. trans,trans-Farnesyl diphosphate + 8 Isopentenyl diphosphate <=> di-trans,poly-cis-Undecaprenyl diphosphate + 8 Diphosphate (R06447, EC 2.5.1.31). Catalysed by undecaprenyl diphosphate synthase: uppS (DVR09_07725).
* trans,trans-Farnesyl diphosphate => all-trans-Octaprenyl diphosphate. trans,trans-Farnesyl diphosphate + 5 Isopentenyl diphosphate <=> all-trans-Octaprenyl diphosphate + 5 Diphosphate (R09248, EC 2.5.1.90). Catalysed by octaprenyl-diphosphate synthase: DVR09_07575.

[Compounds on the reference map, across all species]
Pyruvate; Acetyl-CoA; D-Glyceraldehyde 3-phosphate; Isopentenyl diphosphate; Dimethylallyl diphosphate; Acetoacetyl-CoA; Geranyl diphosphate; Geranylgeranyl diphosphate; (S)-3-Hydroxy-3-methylglutaryl-CoA; (R)-Mevalonate; trans,trans-Farnesyl diphosphate; (R)-5-Phosphomevalonate; (2E,6E)-Farnesol; (R)-5-Diphosphomevalonate; all-trans-Hexaprenyl diphosphate; cis-1,4-Polyisoprene; 2-trans,6-trans-Farnesal; all-trans-Nonaprenyl diphosphate; all-trans-Octaprenyl diphosphate; all-trans-Heptaprenyl diphosphate; Protein C-terminal S-farnesyl-L-cysteine; di-trans,poly-cis-Undecaprenyl diphosphate; Protein C-terminal S-farnesyl-L-cysteine methyl ester; Phytyl diphosphate; ditrans,polycis-Polyprenyl diphosphate; Polyprenol; 2-C-Methyl-D-erythritol 4-phosphate; 4-(Cytidine 5'-diphospho)-2-C-methyl-D-erythritol; 2-Phospho-4-(cytidine 5'-diphospho)-2-C-methyl-D-erythritol; 1-Deoxy-D-xylulose 5-phosphate; 2-C-Methyl-D-erythritol 2,4-cyclodiphosphate; 1-Hydroxy-2-methyl-2-butenyl 4-diphosphate; Isoprene; 2-cis,6-trans-Farnesyl diphosphate; all-trans-Decaprenyl diphosphate; trans,octacis-Decaprenyl diphosphate; Farnesylcysteine; 2-cis,6-cis-Farnesyl diphosphate; tritrans,heptacis-Undecaprenyl diphosphate; trans,polycis-Polyprenyl diphosphate; S-Farnesyl protein; trans,trans-Farnesyl phosphate; Isopentenyl phosphate; (R)-Mevalonate 3-phosphate; (R)-Mevalonate 3,5-bisphosphate; trans-Anhydromevalonate 5-phosphate

This pathway is Terpenoid backbone biosynthesis - Erythrobacter aureus.
KEGG pathway err00900
Class: Metabolism > Metabolism of terpenoids and polyketides

Terpenoids, also known as isoprenoids, are a large class of natural products consisting of isoprene (C5) units. There are two biosynthetic pathways, the mevalonate pathway and the non-mevalonate pathway or the MEP/DOXP pathway, for the terpenoid building blocks: isopentenyl diphosphate (IPP) and dimethylallyl diphosphate (DMAPP). The action of prenyltransferases then generates higher-order building blocks: geranyl diphosphate (GPP), farsenyl diphosphate (FPP), and geranylgeranyl diphosphate (GGPP), which are the precursors of monoterpenoids (C10), sesquiterpenoids (C15), and diterpenoids (C20), respectively. Condensation of these building blocks gives rise to the precursors of sterols (C30) and carotenoids (C40). The MEP/DOXP pathway is absent in higher animals and fungi, but in green plants the MEP/DOXP and mevalonate pathways co-exist in separate cellular compartments. The MEP/DOXP pathway, operating in the plastids, is responsible for the formation of essential oil monoterpenes and linalyl acetate, some sesquiterpenes, diterpenes, and carotenoids and phytol. The mevalonate pathway, operating in the cytosol, gives rise to triterpenes, sterols, and most sesquiterpenes.

[Related pathways]
* Glycolysis / Gluconeogenesis; Steroid biosynthesis; Ubiquinone and other terpenoid-quinone biosynthesis; Cysteine and methionine metabolism; Carotenoid biosynthesis
